Protoheme biosynthesis in Pseudothauera nasutitermitis

Class: Porphyrin-containing compound metabolism. Proteins placed by automatic annotation (unreviewed entries).

Sub-pathway: protoheme from protoporphyrin-IX
Step 1 of 1: protoporphyrin ferrochelatase (EC 4.98.1.1); coproporphyrin ferrochelatase (EC 4.99.1.9). Genes: hemH (E6C76_00340, A0A4S4B2K5)
  heme b + 2 H(+) = protoporphyrin IX + Fe(2+) [RHEA:22584]
  Fe-coproporphyrin III + 2 H(+) = coproporphyrin III + Fe(2+) [RHEA:49572]

Not placed at a step:
Other members. Genes: E6C76_10110 (A0A4S4B087)
